Sterol biosynthesis

Organism: Oryza longistaminata
Source: Plant Reactome R-OLO-1119370; GO: sterol biosynthetic process (GO:0016126)

Inferred computationally, by protein orthology, from the curated rice pathway; names of forms and residue numbers follow that pathway's proteins.

Part of: Secondary metabolism

Steps, following the curated links (steps without a link are placed after those that make their inputs):

1. Farnesyl-diphosphate farnesyltransferase
FAPP → PPi + PSQPP
Location: cytosol
Enzyme or catalyst: KN539392.1_FG014, obsolete farnesyl-diphosphate farnesyltransferase activity (EC 2.5.1.21)
Where:
  FAPP = 2-trans,6-trans-farnesyl diphosphate(3-)
  PSQPP = presqualene diphosphate
Leads to: step 2

2. presqualene diphosphate+NAD(P)H->squalene+NAD(P)++diphosphate
PSQPP + NAD(P)H → SQNE + NAD(P)+ + PPi
Location: cytosol
Enzyme or catalyst: KN539392.1_FG014, obsolete farnesyl-diphosphate farnesyltransferase activity (EC 2.5.1.21)
Where:
  NAD(P)H = any of NADH, NADPH
  SQNE = squalene
  NAD(P)+ = any of NAD+, NADP+

3. Sterol 14-demethylase
NADPH + O2 + obtusifoliol + H+ → H2O + NADP+ + HCOOH + (4alpha)-methyl-(5alpha)-ergosta-8,14,24(28)-trien-3beta-ol
Location: cytosol
Enzyme or catalyst: Sterol 14-demethylase., sterol 14-demethylase activity (EC 1.14.14.154)
Where:
  HCOOH = formate
  Sterol 14-demethylase. = any of KN538693.1_FG019, KN540273.1_FG004
Leads to: step 4

4. (4alpha)-methyl-(5alpha)-ergosta-8,14,24(28)-trien-3beta-ol+NADPH->4alpha-methylfecosterol+NADP+
(4alpha)-methyl-(5alpha)-ergosta-8,14,24(28)-trien-3beta-ol + NADPH → 4alpha-methylfecosterol + NADP+
Location: cytosol
Enzyme or catalyst: KN541002.1_FG001, Delta14-sterol reductase activity (EC 1.3.1.70)

5. S-adenosyl-L-methionine+cycloartenol->S-adenosyl-L-homocysteine+24-methylenecycloartenol
AdoMet + cycloartenol → AdoHcy + 24-methylenecycloartenol
Location: cytosol
Enzyme or catalyst: KN538968.1_FG008, sterol 24-C-methyltransferase activity (EC 2.1.1.41)
Where:
  AdoMet = S-adenosyl-L-methionine zwitterion
  AdoHcy = S-adenosyl-L-homocysteine zwitterion

6. 5-dehydro episterol+NADPH->24-methylenecholesterol+NADP+
5-dehydro episterol + NADPH → 24-methylenecholesterol + NADP+
Location: cytosol
Enzyme or catalyst: KN539206.1_FG003, 7-dehydrocholesterol reductase activity (EC 1.3.1.21)

7. 24-methylenesterol C-methyltransferase
24-methylenelophenol + AdoMet → 24-ethylidenelophenol + AdoHcy
Location: cytosol
Enzyme or catalyst: KN538902.1_FG017, 24-methylenesterol C-methyltransferase activity (EC 2.1.1.143)
Where:
  24-methylenelophenol = 24-methylidenelophenol
  24-ethylidenelophenol = (Z)-24-ethylidenelophenol

Members (7): KN538693.1_FG019, KN538902.1_FG017, KN538968.1_FG008, KN539206.1_FG003, KN539392.1_FG014, KN540273.1_FG004, KN541002.1_FG001